Organism: Zostera marina
Source: MapMan bin assignment (PLAZA 5.0)

Genes assigned to this bin (1):
- Zosma01g00710

MapMan bin: DNA damage response > nucleotide excision repair (NER) > transcription-coupled nucleotide excision repair (TC-NER) > DNA repair factor (UVSSA)
Identifier: 14.6.2.4
Parent bin: DNA damage response > nucleotide excision repair (NER) > transcription-coupled nucleotide excision repair (TC-NER)
